Organism: Desulfuromusa kysingii. Proteins placed by automatic annotation (unreviewed entries).

Sub-pathway: FMN from riboflavin (ATP route)
Step 1 of 1: riboflavin kinase (EC 2.7.1.26); FAD synthase (EC 2.7.7.2). Genes: SAMN05660420_03272 (A0A1H4E9K3)
  riboflavin + ATP = FMN + ADP + H(+) [RHEA:14357]
  FMN + ATP + H(+) = FAD + diphosphate [RHEA:17237]

Pathway: FMN biosynthesis (cofactor biosynthesis) in Desulfuromusa kysingii.
